Osmoregulated periplasmic glucan (OPG) biosynthesis in Pelagibacterium luteolum

Class: Glycan metabolism. Proteins placed by automatic annotation (unreviewed entries).

Other members. Genes: SAMN04487974_101426 (A0A1G7SCK7)
